Organism: Eubacterium ramulus ATCC 29099. Proteins placed by automatic annotation (unreviewed entries).

Other members. Genes: lspA (HMPREF0373_00429, U2PKX0)

Pathway: lipoprotein biosynthesis (signal peptide cleavage) (protein modification) in Eubacterium ramulus ATCC 29099.
